Shoot (tiller) formation and regulation of tiller angle

Organism: Triticum timopheevii subsp. timopheevii
Source: Plant Reactome R-TTI-9924451; GO: gravitropism (GO:0009630)

Inferred computationally, by protein orthology, from the curated rice pathway; names of forms and residue numbers follow that pathway's proteins.

Part of: Shoot gravitropism: development, growth, and architecture of shoot in response to gravity

Steps (the source gives no order; links and order are inferred where one step's product is used by another):

Step 1: LAZY1-BRXL complex formation
Inputs: Homologues of LAZY1 + Homologues of OsBRXL1
Outputs: LAZY1-BRXL1/4
Location: plasma membrane
Where:
  Homologues of LAZY1 = any of LAZY1 (Tritim_EIv0.3_1251330), LAZY1 (Tritim_EIv0.3_1364830)
  Homologues of OsBRXL1 = any of OsBRXL1 (Tritim_EIv0.3_1223050), OsBRXL1 (Tritim_EIv0.3_1331380)
  LAZY1-BRXL1/4 = complex of Homologues of LAZY1, Homologues of OsBRXL1
Leads to: step 2

Step 2: Localization of LAZY1 in the nucleus
Inputs: LAZY1-BRXL1/4 [plasma membrane]
Outputs: Homologues of LAZY1 [nucleoplasm] + Homologues of OsBRXL1 [cytosol]
Leads to: step 5

Step 3: Transcription of HSFA2D
Outputs: Homologues of HSFA2D
Location: nucleoplasm
Where:
  Homologues of HSFA2D = any of HSFA2D (Tritim_EIv0.3_0750950), HSFA2D (Tritim_EIv0.3_0887950)
Leads to: step 4

Step 4: Expression of LAZY 1
Outputs: Homologues of LAZY1
Location: nucleoplasm
Activators (+): Homologues of HSFA2D
Inhibited by: Homologues of PROG1
Where:
  Homologues of PROG1 = any of Tritim_EIv0.3_0903090, Tritim_EIv0.3_1022380, Tritim_EIv0.3_0900240, Tritim_EIv0.3_0907640, Tritim_EIv0.3_0903040, Tritim_EIv0.3_0903000, Tritim_EIv0.3_1028790, Tritim_EIv0.3_0910240, Tritim_EIv0.3_1022280, Tritim_EIv0.3_1022350, Tritim_EIv0.3_0910270, Tritim_EIv0.3_1022340, Tritim_EIv0.3_0903030, Tritim_EIv0.3_1024290
Leads to: step 5

Step 5: transcription of PROG1
Outputs: Homologues of PROG1
Location: nucleoplasm
Inhibited by: Homologues of LAZY1
Leads to: step 4, step 6

Step 6: transcription of OsG1
Outputs: Homologues of OsGI
Location: nucleoplasm
Activators (+): Homologues of PROG1
Where:
  Homologues of OsGI = any of Tritim_EIv0.3_0582650, Tritim_EIv0.3_0477840

Step 7: Expression of TIG1
Outputs: Homologues of TIG1
Location: nucleoplasm
Where:
  Homologues of TIG1 = any of Tritim_EIv0.3_0320860, Tritim_EIv0.3_0191430
Leads to: step 8

Step 8: Expression of OsEXPA5
Outputs: Homologues of EXPB5
Location: basolateral plasma membrane
Activators (+): Homologues of TIG1 [nucleoplasm]
Where:
  Homologues of EXPB5 = any of EXPB5 (Tritim_EIv0.3_0279130), EXPB5 (Tritim_EIv0.3_0411400), EXPB5 (Tritim_EIv0.3_0279120), EXPB5 (Tritim_EIv0.3_0411410)

Step 9: Transcription of LIC
Outputs: Homologues of OsLIC
Location: nucleoplasm
Where:
  Homologues of OsLIC = any of Tritim_EIv0.3_1599550, Tritim_EIv0.3_1461240
Follows, from another pathway: Phospho BZR/BES is dephosphorylated (in Brassinosteroid signaling)

Step 10: Transcription of TAC1
Outputs: Homologues of TAC1
Location: nucleoplasm
Activators (+): OsHOX1-OsHOX28
Where:
  Homologues of TAC1 = any of TAC1 (Tritim_EIv0.3_1107350), TAC1 (Tritim_EIv0.3_0983610)
  OsHOX1-OsHOX28 = complex of OsHOX1 (Tritim_EIv0.3_0052300), Homologues of OsHOX28
  Homologues of OsHOX28 = any of OsHOX28 (Tritim_EIv0.3_1520870), OsHOX28 (Tritim_EIv0.3_1387410)

Step 11: Transcription of WOX6
Outputs: Homologues of WOX6
Location: nucleoplasm
Inhibited by: OsHOX1-OsHOX28
Where:
  Homologues of WOX6 = any of WOX6 (Tritim_EIv0.3_0731470), WOX6 (Tritim_EIv0.3_0866670)

Step 12: Expression of SAUR39
Outputs: Homologues of SAUR39
Location: cytosol
Where:
  Homologues of SAUR39 = any of SAUR39 (Tritim_EIv0.3_1113070), SAUR39 (Tritim_EIv0.3_1113120), SAUR39 (Tritim_EIv0.3_1113050), SAUR39 (Tritim_EIv0.3_1113090), SAUR39 (Tritim_EIv0.3_1113080)

Participating genes (42): Tritim_EIv0.3_0052300, Tritim_EIv0.3_0191430, Tritim_EIv0.3_0279120, Tritim_EIv0.3_0279130, Tritim_EIv0.3_0320860, Tritim_EIv0.3_0411400, Tritim_EIv0.3_0411410, Tritim_EIv0.3_0477840, Tritim_EIv0.3_0582650, Tritim_EIv0.3_0731470, Tritim_EIv0.3_0750950, Tritim_EIv0.3_0866670, Tritim_EIv0.3_0887950, Tritim_EIv0.3_0900240, Tritim_EIv0.3_0903000, Tritim_EIv0.3_0903030, Tritim_EIv0.3_0903040, Tritim_EIv0.3_0903090, Tritim_EIv0.3_0907640, Tritim_EIv0.3_0910240, Tritim_EIv0.3_0910270, Tritim_EIv0.3_0983610, Tritim_EIv0.3_1022280, Tritim_EIv0.3_1022340, Tritim_EIv0.3_1022350, Tritim_EIv0.3_1022380, Tritim_EIv0.3_1024290, Tritim_EIv0.3_1028790, Tritim_EIv0.3_1107350, Tritim_EIv0.3_1113050, Tritim_EIv0.3_1113070, Tritim_EIv0.3_1113080, Tritim_EIv0.3_1113090, Tritim_EIv0.3_1113120, Tritim_EIv0.3_1223050, Tritim_EIv0.3_1251330, Tritim_EIv0.3_1331380, Tritim_EIv0.3_1364830, Tritim_EIv0.3_1387410, Tritim_EIv0.3_1461240, Tritim_EIv0.3_1520870, Tritim_EIv0.3_1599550